AGORA2 Bifidobacterium longum BXY01, a genome-scale metabolic model of Bifidobacterium longum BXY01: subsystems with one or two reactions

Aminobenzoate degradation
1. 4-Nitrophenyl phosphate phosphohydrolase, EC 3.1.3.1, 3.1.3.2, 3.1.3.41
   4-nitrophenyl phosphate(2-) + Water -> proton + hydrogenphosphate + 4-Hydroxynitrobenzene, p-Nitrophenol  (cytosol)
   Genes: Bifidobacterium_longum_BXY01__.RAST.CDS.133

Butanoate metabolism
1. acetolactate decarboxylase, EC 4.1.1.5
   (S)-2-Acetolactate + proton -> (R)-Acetoin + Carbon dioxide  (cytosol)
   Genes: Bifidobacterium_longum_BXY01__.RAST.CDS.1845

Fatty acid oxidation
1. Acetyl Coenzyme A Acp Transacylase, EC 2.3.1.38
   acyl carrier protein + Acetyl-CoA <-> Acetyl-ACP + Coenzyme A  (cytosol)
2. Malonyl Coenzyme A-Acp Transacylase, EC 2.3.1.85
   acyl carrier protein + Malonyl-CoA <-> Coenzyme A + Malonyl-[acyl-carrier protein]  (cytosol)

Biotin metabolism
1. biotin-carboxyl-carrier-protein:carbon-dioxide ligase (ADP-forming)
   Holocarboxylase (biotin covalent bound to Lys residue of apoC) + ATP + Bicarbonate -> ADP + Carboxybiotin-carboxyl-carrier protein + proton + hydrogenphosphate  (cytosol)
   Genes: Bifidobacterium_longum_BXY01__.RAST.CDS.1896 and unknown gene and Bifidobacterium_longum_BXY01__.RAST.CDS.1896 and unknown gene

Lipopolysaccharide biosynthesis
1. Glucosyltransferase IV, reversible, EC 2.4.1.-
   hydrogenphosphate + Sucrose <-> D-Fructose + D-Glucose 1-phosphate  (cytosol)
   Genes: Bifidobacterium_longum_BXY01__.RAST.CDS.111

tRNA Charging
1. glutamyl-tRNA reductase, EC 1.2.1.70
   L-Glutamyl-tRNA(Glu) + proton + Nicotinamide adenine dinucleotide phosphate - reduced -> L-Glutamate 1-semialdehyde + Nicotinamide adenine dinucleotide phosphate + tRNA (Glu)  (cytosol)
2. Glutamyl-tRNA synthetase, EC 6.1.1.17
   ATP + L-glutamate + tRNA (Glu) -> AMP + L-Glutamyl-tRNA(Glu) + Diphosphate  (cytosol)
   Genes: Bifidobacterium_longum_BXY01__.RAST.CDS.192

Tetrahydrobiopterin metabolism
1. GTP Cyclohydrolase I, EC 3.5.4.16
   GTP + Water -> 7,8-dihydroneopterin 3-triphosphate(4-) + Formate + proton  (cytosol)
   Genes: Bifidobacterium_longum_BXY01__.RAST.CDS.1715

Miscellaneous
1. Carboxylic Acid Dissociation, EC 4.2.1.1
   Carbon dioxide + Water <-> proton + Bicarbonate  (cytosol)
   Genes: Bifidobacterium_longum_BXY01__.RAST.CDS.26

Oxidative phosphorylation
1. Inorganic Diphosphatase, EC 3.6.1.1
   Water + Diphosphate -> proton + 2 hydrogenphosphate  (cytosol)
   Genes: Bifidobacterium_longum_BXY01__.RAST.CDS.290

Lipoate metabolism
1. RE1944, EC 2.3.1.65
   ATP + Lipoate <-> lipoyl-AMP(1-) + Diphosphate  (cytosol)
   Genes: Bifidobacterium_longum_BXY01__.RAST.CDS.480

Nucleotide sugar metabolism
1. DTDPglucose 4, 6-Dehydratase, EC 4.2.1.46
   dTDP-glucose(2-) -> dTDP-4-dehydro-6-deoxy-alpha-D-glucose(2-) + Water  (cytosol)
   Genes: Bifidobacterium_longum_BXY01__.RAST.CDS.1982 or Bifidobacterium_longum_BXY01__.RAST.CDS.1962

ROS detoxification
1. hydrogen peroxide reductase (thioredoxin), EC 1.11.1.7
   Hydrogen peroxide + Reduced thioredoxin -> 2 Water + Oxidized thioredoxin  (cytosol)
   Genes: Bifidobacterium_longum_BXY01__.RAST.CDS.471

Others
1. Peptide-methionine thioredoxin-disulfide S-oxidoreductase
   Water + Peptide-L-methionine + Oxidized thioredoxin <-> Peptide-L-methionine (R)-S-oxide + Reduced thioredoxin  (cytosol)
   Genes: Bifidobacterium_longum_BXY01__.RAST.CDS.79

Sulfur metabolism
1. Thioredoxin reductase (EC 1.8.1.9)
   proton + Nicotinamide adenine dinucleotide phosphate - reduced + Oxidized thioredoxin <-> Nicotinamide adenine dinucleotide phosphate + Reduced thioredoxin  (cytosol)
   Genes: Bifidobacterium_longum_BXY01__.RAST.CDS.2136